# Phenylalanine metabolism - Thiomicrolovo subterrani
KEGG pathway tsub00360
Organism: Thiomicrolovo subterrani (Prokaryotes > Bacteria > Campylobacterota > Thiomicrolovo)
Derived from the reference map by orthology, which does not show that the pathway is active here.
Only part of this genome's gene assignments is listed here.
Class: Metabolism > Amino acid metabolism

[Reactions]
* Phenylpyruvate <=> L-Phenylalanine. L-Phenylalanine + 2-Oxoglutarate <=> Phenylpyruvate + L-Glutamate (R00694, EC 2.6.1.9). Catalysed by histidinol-phosphate aminotransferase: hisC (WCX49_11035).
